Organism: Saccharum spontaneum
Source: WildsugarcaneCyc enzyme list, placed on PMN pathways by enzyme name (computationally predicted pathway/genome database)

Reactions in order:
1. 2 ATP + L-glutamine + hydrogen carbonate + H2O => L-glutamate + carbamoyl phosphate + 2 ADP + phosphate + 2 H+ (EC 6.3.5.5)
   enzyme: carbamoyl phosphate synthetase, encoded by SSPON.03G0012910-1A, SSPON.03G0012910-2B, SSPON.03G0012910-3C
2. L-aspartate + carbamoyl phosphate => H+ + N-carbamoyl-L-aspartate + phosphate (EC 2.1.3.2)
   enzyme: aspartate carbamoyltransferase, encoded by SSPON.06G0008210-1A, SSPON.06G0008230-1A, SSPON.06G0008210-2B, SSPON.06G0008230-1P, SSPON.06G0008230-2B, SSPON.06G0022630-1B, SSPON.06G0008210-3D
3. H+ + N-carbamoyl-L-aspartate => (S)-dihydroorotate + H2O (EC 3.5.2.3)
   enzyme: dihydroorotase, encoded by SSPON.03G0031240-1B, SSPON.03G0031240-2C, SSPON.03G0031240-3D
4. an electron-transfer quinone + (S)-dihydroorotate [in] => an electron-transfer quinol + orotate [in] (EC 1.3.5.2; location: inner membrane (sensu Gram-negative Bacteria))
   enzyme: dihydroorotate dehydrogenase, encoded by SSPON.05G0000910-1A, SSPON.05G0000920-1A, SSPON.03G0024760-1A, SSPON.05G0000910-2C, SSPON.05G0000910-3D
5. 5-phospho-α-D-ribose 1-diphosphate + orotate => orotidine 5'-phosphate + diphosphate (EC 2.4.2.10)
   enzyme: orotate phosphoribosyltransferase, encoded by SSPON.03G0027870-1B, SSPON.03G0028550-1B, SSPON.03G0028550-2C, SSPON.06G0022270-1B, SSPON.06G0029710-1C, SSPON.02G0051130-1C
6. orotidine 5'-phosphate + H+ => UMP + CO2 (EC 4.1.1.23)
   enzyme: orotidine-5'-phosphate decarboxylase, encoded by SSPON.03G0027870-1B, SSPON.03G0028550-1B, SSPON.03G0028550-2C, SSPON.06G0022270-1B, SSPON.06G0029710-1C, SSPON.02G0051130-1C
7. ATP + UMP => ADP + UDP (EC 2.7.4.22, 2.7.4.14)
   enzyme: UMP kinase, encoded by SSPON.05G0012110-1A, SSPON.05G0012110-2B, SSPON.05G0027890-1B, SSPON.03G0038260-1C, SSPON.03G0038260-1P, SSPON.07G0026250-1B, SSPON.07G0026250-2C, SSPON.05G0012110-3D, SSPON.05G0027890-2D, SSPON.06G0000670-1A, SSPON.07G0026250-3D, SSPON.06G0000670-2B, SSPON.03G0038260-2D, SSPON.08G0024280-1B, SSPON.04G0002160-1A, SSPON.08G0024280-2D, SSPON.04G0002160-1T, SSPON.04G0002160-2B, SSPON.04G0002160-3C
8. ATP + UDP => ADP + UTP (EC 2.7.4.6)
   no enzyme is linked to this step in the database
9. ATP + UTP + L-glutamine + H2O => 2 H+ + ADP + phosphate + CTP + L-glutamate (EC 6.3.4.2)
   enzyme: CTP synthetase, encoded by SSPON.03G0010050-1A, SSPON.06G0013500-4D, SSPON.05G0019820-1A, SSPON.07G0001680-1A, SSPON.03G0032520-1B, SSPON.07G0001680-1P, SSPON.05G0019820-2B, SSPON.07G0001680-2B, SSPON.02G0028480-1A, SSPON.03G0037190-1B, SSPON.03G0010050-2C, SSPON.03G0010050-3D, SSPON.03G0032520-2C, SSPON.03G0037190-2C, SSPON.07G0001680-3D, SSPON.01G0000020-1A, SSPON.03G0032520-3D, SSPON.02G0028480-2C
10. UDP + a reduced thioredoxin => dUDP + an oxidized thioredoxin + H2O (EC 1.17.4.1)
   enzyme: ribonucleoside-diphosphate reductase, encoded by SSPON.05G0032290-1C, SSPON.05G0032290-2D, SSPON.08G0010490-1A, SSPON.08G0013730-1A, SSPON.08G0010490-2B, SSPON.08G0013730-2B, SSPON.08G0013730-3D
11. ATP + dUDP => ADP + dUTP (EC 2.7.4.6)
   no enzyme is linked to this step in the database
12. dUTP + H2O => H+ + dUMP + diphosphate (EC 3.6.1.23, 3.6.1.9)
   enzyme: dUTP diphosphatase, encoded by SSPON.01G0025100-1A, SSPON.01G0025100-1P, SSPON.01G0025100-2C, SSPON.01G0025100-2P
13. a 5,10-methylenetetrahydrofolate + dUMP => dTMP + a 7,8-dihydrofolate (EC 2.1.1.45)
   enzyme: thymidylate synthase, encoded by SSPON.01G0054020-2D, SSPON.06G0034840-1D, SSPON.07G0017650-1A, SSPON.07G0017660-1A, SSPON.07G0017630-4D, SSPON.07G0017640-3D, SSPON.06G0014140-1A, SSPON.07G0017650-2B, SSPON.06G0014140-2C
14. ATP + dTMP => ADP + dTDP (EC 2.7.4.12, 2.7.4.13, 2.7.4.9)
   enzyme: dTMP kinase, encoded by SSPON.03G0014960-1A, SSPON.02G0002420-1A, SSPON.02G0002420-1P, SSPON.03G0014960-1P, SSPON.03G0014960-2B, SSPON.02G0002420-2B, SSPON.03G0014960-3C, SSPON.02G0002420-3C
15. ATP + dTDP => ADP + dTTP (EC 2.7.4.6)
   no enzyme is linked to this step in the database
16. H2O + CTP => H+ + phosphate + CDP (EC 3.6.1.15)
   no enzyme is linked to this step in the database
17. CDP + a reduced thioredoxin => dCDP + an oxidized thioredoxin + H2O (EC 1.17.4.1)
   enzyme: ribonucleoside-diphosphate reductase, encoded by SSPON.05G0032290-1C, SSPON.05G0032290-2D, SSPON.08G0010490-1A, SSPON.08G0013730-1A, SSPON.08G0010490-2B, SSPON.08G0013730-2B, SSPON.08G0013730-3D
18. ATP + dCDP => ADP + dCTP (EC 2.7.4.6)
   no enzyme is linked to this step in the database

Genes (89): SSPON.03G0012910-1A, SSPON.03G0012910-2B, SSPON.03G0012910-3C, SSPON.06G0008210-1A, SSPON.06G0008230-1A, SSPON.06G0008210-2B, SSPON.06G0008230-1P, SSPON.06G0008230-2B, SSPON.06G0022630-1B, SSPON.06G0008210-3D, SSPON.03G0031240-1B, SSPON.03G0031240-2C, SSPON.03G0031240-3D, SSPON.05G0000910-1A, SSPON.05G0000920-1A, SSPON.03G0024760-1A, SSPON.05G0000910-2C, SSPON.05G0000910-3D, SSPON.03G0027870-1B, SSPON.03G0028550-1B, SSPON.03G0028550-2C, SSPON.06G0022270-1B, SSPON.06G0029710-1C, SSPON.02G0051130-1C, SSPON.05G0012110-1A, SSPON.05G0012110-2B, SSPON.05G0027890-1B, SSPON.03G0038260-1C, SSPON.03G0038260-1P, SSPON.07G0026250-1B, SSPON.07G0026250-2C, SSPON.05G0012110-3D, SSPON.05G0027890-2D, SSPON.06G0000670-1A, SSPON.07G0026250-3D, SSPON.06G0000670-2B, SSPON.03G0038260-2D, SSPON.08G0024280-1B, SSPON.04G0002160-1A, SSPON.08G0024280-2D, SSPON.04G0002160-1T, SSPON.04G0002160-2B, SSPON.04G0002160-3C, SSPON.03G0010050-1A, SSPON.06G0013500-4D, SSPON.05G0019820-1A, SSPON.07G0001680-1A, SSPON.03G0032520-1B, SSPON.07G0001680-1P, SSPON.05G0019820-2B, SSPON.07G0001680-2B, SSPON.02G0028480-1A, SSPON.03G0037190-1B, SSPON.03G0010050-2C, SSPON.03G0010050-3D, SSPON.03G0032520-2C, SSPON.03G0037190-2C, SSPON.07G0001680-3D, SSPON.01G0000020-1A, SSPON.03G0032520-3D, SSPON.02G0028480-2C, SSPON.05G0032290-1C, SSPON.05G0032290-2D, SSPON.08G0010490-1A, SSPON.08G0013730-1A, SSPON.08G0010490-2B, SSPON.08G0013730-2B, SSPON.08G0013730-3D, SSPON.01G0025100-1A, SSPON.01G0025100-1P, SSPON.01G0025100-2C, SSPON.01G0025100-2P, SSPON.01G0054020-2D, SSPON.06G0034840-1D, SSPON.07G0017650-1A, SSPON.07G0017660-1A, SSPON.07G0017630-4D, SSPON.07G0017640-3D, SSPON.06G0014140-1A, SSPON.07G0017650-2B, SSPON.06G0014140-2C, SSPON.03G0014960-1A, SSPON.02G0002420-1A, SSPON.02G0002420-1P, SSPON.03G0014960-1P, SSPON.03G0014960-2B, SSPON.02G0002420-2B, SSPON.03G0014960-3C, SSPON.02G0002420-3C

This is the pathway superpathway of pyrimidine deoxyribonucleotides de novo biosynthesis

Identifier: PWY-7211
Pathway class: Pyrimidine Deoxyribonucleotide De Novo Biosynthesis
Sub-pathways: UTP and CTP de novo biosynthesis; UMP biosynthesis I; superpathway of pyrimidine ribonucleotides de novo biosynthesis; pyrimidine deoxyribonucleotides de novo biosynthesis I
Linked pathways: L-glutamine -> L-glutamine biosynthesis I; L-aspartate -> L-aspartate biosynthesis

Summary (from the reference record of this pathway):
General Background Pyrimidine and purine nucleoside triphosphates are the activated precursors of DNA and RNA. The pyrimidine deoxyribonucleoside triphosphate dCTP and dTTP are incorporated into DNA while the ribonucleoside triphosphates CTP and UTP are incorporated into RNA. In addition, their diphosphates form activated derivatives of other molecules, such as UDP-α-D-glucose, CMP-3-deoxy-β-D-manno-octulosonate and dTDP-α-D-fucopyranose, for use in biosynthesis of polysaccharides, glycoproteins and phospholipids [PMID 9576794, 12369616, 16024685, 16669783]. In addition to de novo biosynthesis, salvage pathways reutilize exogenous free bases and nucleosides and some of the resulting pyrimidine nucleotides can enter the de novo biosynthesis pathways (see pyrimidine ribonucleosides salvage I, pyrimidine nucleobases salvage I and pyrimidine deoxyribonucleosides salvage). The de novo biosynthetic pathways consume relatively large amounts of high energy phosphate and reducing power, and thus organisms prefer to use salvage pathways when possible. However, the de novo biosynthetic pathways are necessary when exogenous precursors are limiting. In order to conserve resources, the de novo pathways are regulated both by allosteric enzymes and at the gene expression level. These essential, evolutionarily conserved biosynthetic and salvage pathways are found in both prokaryotes and eukaryotes. The pyrimidine nucleotide de novo biosynthetic pathway derives in part from the central metabolic precursors oxaloacetate and D-ribose 5-phosphate. L-aspartate, a precursor of pyrimidine ribonucleotides, is derived from oxaloacetate, which is generated in the TCA cycle. About This Pathway This superpathway illustrates the universal do novo biosynthetic route for producing pyrimidine ribonucleotides (CDP and UDP), and the most common route in which these ribonucleotides are converted to the deoxyribonucleotides, including the DNA-specific thymine deoxyribonucleoside triphosphate dTTP. This pathway is universal, and is found in archaea, bacteria, fungi, plants and animals. Deoxyribonucleotides are synthesized by reduction of ribonucleotides at the C2' position, which in this pathway is catalyzed by the rate-limiting enzyme EC 1.17.4.1, ribonucleoside-diphosphate reductase. Since this enzyme, which plays a central role in DNA replication and repair, can only perform the reduction of nucleoside-diphosphates, the conversion of the product of de novo biosynthesis, UMP, to a deoxyuridine form requires phosphorylation to UDP followed by reduction to dUDP. Likewise, reduction of the first cytidine-nucleotide that is formed de novo, CTP, to a deoxycytidine form requires dephosphorylation to CDP followed by reduction to dCDP. Formation of the DNA-specific end product dTTP requires reductive methylation of dUMP to dTMP by 5,10-methylenetetrahydropteroyl mono-L-glutamate catalyzed by thymidylate synthase (EC 2.1.1.45). The enzyme only accepts the mono-phosphorylated form dUMP. Thus, the first deoxyuridine nucleotide that is formed, dUDP, needs to be converted to the monophosphate form. This is done in two steps - phosphorylation to dUTP, followed by the removal of a diphosphate group, resulting in dUMP. Once dTMP is formed, two phosphorylations follow to form dTTP. The first step is catalyzed by the highly specific thymidylate kinase, while the second step is catalyzed by the broad substrate range enzyme nucleoside diphosphate kinase. In organisms that contain the enzyme dCTP deaminase (EC 3.5.4.13"), a second route forms dUMP from dCDP. dCDP is phosphorylated to dCTP, followed by deamination to dUTP and hydrolysis to dUMP (see pyrimidine deoxyribonucleotides de novo biosynthesis II).
